A KEGG organism pathway
Organism: Ehrlichia japonica (Prokaryotes > Bacteria > Alphaproteobacteria > Ehrlichia)
Genes are placed on KEGG's reference pathway by orthology. The organism may not use every step.

## Reaction sequence 1
(1) L-Aspartate => 4-Phospho-L-aspartate. ATP + L-Aspartate <=> ADP + 4-Phospho-L-aspartate (R00480, EC 2.7.2.4). Catalysed by aspartate kinase: EHF_0167.
(2) 4-Phospho-L-aspartate => L-Aspartate 4-semialdehyde. L-Aspartate 4-semialdehyde + Orthophosphate + NADP+ <=> 4-Phospho-L-aspartate + NADPH + H+ (R02291, EC 1.2.1.11). Catalysed by aspartate-semialdehyde dehydrogenase: asd (EHF_0014).
(3) L-Aspartate 4-semialdehyde => (2S,4S)-4-Hydroxy-2,3,4,5-tetrahydrodipicolinate. L-Aspartate 4-semialdehyde + Pyruvate <=> (2S,4S)-4-Hydroxy-2,3,4,5-tetrahydrodipicolinate + H2O (R10147, EC 4.3.3.7). Catalysed by 4-hydroxy-tetrahydrodipicolinate synthase: dapA (EHF_0727).
(4) (2S,4S)-4-Hydroxy-2,3,4,5-tetrahydrodipicolinate => 2,3,4,5-Tetrahydrodipicolinate. 2,3,4,5-Tetrahydrodipicolinate + NAD+ + H2O <=> (2S,4S)-4-Hydroxy-2,3,4,5-tetrahydrodipicolinate + NADH + H+ (R04198, EC 1.17.1.8). Catalysed by 4-hydroxy-tetrahydrodipicolinate reductase: dapB (EHF_0387). Alternatively: 2,3,4,5-Tetrahydrodipicolinate + NADP+ + H2O <=> (2S,4S)-4-Hydroxy-2,3,4,5-tetrahydrodipicolinate + NADPH + H+ (R04199, EC 1.17.1.8). Catalysed by 4-hydroxy-tetrahydrodipicolinate reductase: dapB.
(5) 2,3,4,5-Tetrahydrodipicolinate => N-Succinyl-2-L-amino-6-oxoheptanedioate. Succinyl-CoA + 2,3,4,5-Tetrahydrodipicolinate + H2O <=> CoA + N-Succinyl-2-L-amino-6-oxoheptanedioate (R04365, EC 2.3.1.117). Catalysed by 2,3,4,5-tetrahydropyridine-2,6-dicarboxylate N-succinyltransferase: dapD (EHF_0978).
(6) N-Succinyl-2-L-amino-6-oxoheptanedioate <=> N-Succinyl-LL-2,6-diaminoheptanedioate. N-Succinyl-LL-2,6-diaminoheptanedioate + 2-Oxoglutarate <=> N-Succinyl-2-L-amino-6-oxoheptanedioate + L-Glutamate (R04475, EC 2.6.1.17). Catalysed by acetylornithine/N-succinyldiaminopimelate aminotransferase: argD (EHF_0774).
(7) N-Succinyl-LL-2,6-diaminoheptanedioate => LL-2,6-Diaminoheptanedioate. N-Succinyl-LL-2,6-diaminoheptanedioate + H2O <=> Succinate + LL-2,6-Diaminoheptanedioate (R02734, EC 3.5.1.18). Catalysed by succinyl-diaminopimelate desuccinylase: dapE (EHF_0918).
(8) LL-2,6-Diaminoheptanedioate <=> meso-2,6-Diaminoheptanedioate (R02735, EC 5.1.1.7). Catalysed by diaminopimelate epimerase: dapF (EHF_0983).
(9) meso-2,6-Diaminoheptanedioate => L-Lysine. meso-2,6-Diaminoheptanedioate <=> L-Lysine + CO2 (R00451, EC 4.1.1.20). Catalysed by diaminopimelate decarboxylase: EHF_0429.

Name of this pathway: Lysine biosynthesis - Ehrlichia japonica
KEGG pathway ehh00300
Class: Metabolism > Amino acid metabolism

## Modules complete in this genome
* Lysine biosynthesis, succinyl-DAP pathway, aspartate => lysine (M00016)
